One subsystem of EMBL GEMs Jannaschia aquimarina GSW M26, a genome-scale metabolic model of Jannaschia aquimarina GSW M26: 15 reactions and 20 genes.
The model file names no subsystems; reactions are grouped by the subsystem or pathway that their identifiers have in BiGG, VMH, KEGG or MetaCyc, so a group may be only a fragment of its pathway.

reaction | equation | compartment | EC | gene rule | PMID
Murein D,D-endopeptidase (murein5px4p) (periplasm) | H2O + Two disacharide linked murein units, pentapeptide crosslinked tetrapeptide (A2pm->D-ala) (middle of chain) → Two linked disacharide pentapeptide and tetrapeptide murein units (uncrosslinked, middle of chain) | periplasm | - | WP_043920747.1 or WP_043920781.1 | -
Murein D,D-endopeptidase (murein4px4px4p) (periplasm) | H2O + Three disacharide linked murein units (tetrapeptide crosslinked tetrapeptide (A2pm->D-ala) & tetrapeptide corsslinked tetrapeptide (A2pm->D-ala)) (middle of chain) → Three disacharide linked murein units (tetrapeptide crosslinked tetrapeptide (A2pm->D-ala), one uncrosslinked tetrapaptide) (middle of chain) | periplasm | - | WP_043920747.1 or WP_043920781.1 | -
Murein lytic transglycosylase (murein4px4p4p) (periplasm) | Three disacharide linked murein units (tetrapeptide crosslinked tetrapeptide (A2pm->D-ala), one uncrosslinked tetrapaptide) (middle of chain) → N-Acetyl-D-glucosamine(anhydrous)N-Acetylmuramyl-tetrapeptide + Two disacharide linked murein units, tetrapeptide corsslinked tetrapeptide (A2pm->D-ala) (middle of chain) | periplasm | - | WP_043919342.1 or WP_043920045.1 or WP_052500726.1 or WP_052500861.1 or WP_052500868.1 | -
N-Acetyl-D-glucosamine(anhydrous)N-Acetylmuramyl-tetrapeptide amidase (periplasm) | N-Acetyl-D-glucosamine(anhydrous)N-Acetylmuramyl-tetrapeptide + H2O → L-alanine-D-glutamate-meso-2,6-diaminoheptanedioate-D-alanine + N-Acetyl-D-glucosamine(anhydrous)N-Acetylmuramic acid | periplasm | - | WP_043920386.1 | -
Tetrapeptide (LalaDgluMdapDala) transport via ABC system (periplasm) | ATP [cytosol] + H2O [cytosol] + L-alanine-D-glutamate-meso-2,6-diaminoheptanedioate-D-alanine [periplasm] → L-alanine-D-glutamate-meso-2,6-diaminoheptanedioate-D-alanine [cytosol] + ADP [cytosol] + H+ [cytosol] + Phosphate [cytosol] | several | - | WP_043917230.1 and WP_043918732.1 and WP_043918733.1 and WP_043918734.1 and WP_084629655.1 | -
Tetrapeptide L,D-carboxypeptidase | L-alanine-D-glutamate-meso-2,6-diaminoheptanedioate-D-alanine + H2O → L-alanine-D-glutamate-meso-2,6-diaminoheptanedioate + D-Alanine | cytosol | - | - | -
UDP-N-acetylmuramate:L-alanyl-gamma-D-glutamyl-meso-diaminopimelate ligase | L-alanine-D-glutamate-meso-2,6-diaminoheptanedioate + ATP + UDP-N-acetylmuramate → ADP + H+ + Phosphate + UDP-N-acetylmuramoyl-L-alanyl-D-gamma-glutamyl-meso-2,6-diaminopimelate | cytosol | - | - | -
Murein D,D-endopeptidase (murein4px4p) (periplasm) | H2O + Two disacharide linked murein units, tetrapeptide corsslinked tetrapeptide (A2pm->D-ala) (middle of chain) → Two linked disacharide tetrapeptide murein units (uncrosslinked, middle of chain) | periplasm | - | WP_043920747.1 or WP_043920781.1 | -
Murein lytic transglycosylase (murein4p4p) (periplasm) | Two linked disacharide tetrapeptide murein units (uncrosslinked, middle of chain) → 2 N-Acetyl-D-glucosamine(anhydrous)N-Acetylmuramyl-tetrapeptide | periplasm | - | WP_043919342.1 or WP_043920045.1 or WP_052500726.1 or WP_052500861.1 or WP_052500868.1 | -
Murein L,D-endopeptidase (murein3px3p) (periplasm) | H2O + Two disacharide linked murein units, tripeptide crosslinked tripeptide (A2pm->A2pm) (middle of chain) → Two linked disacharide tripeptide murein units (uncrosslinked, middle of chain) | periplasm | - | WP_043917664.1 or WP_043919676.1 or WP_052500713.1 or WP_052500774.1 or WP_084629836.1 or WP_084629843.1 | -
Murein lytic transglycosylase (murein3p3p) (periplasm) | Two linked disacharide tripeptide murein units (uncrosslinked, middle of chain) → 2 N-Acetyl-D-glucosamine(anhydrous)N-Acetylmuramyl-tripeptide | periplasm | - | WP_043919342.1 or WP_043920045.1 or WP_052500726.1 or WP_052500861.1 or WP_052500868.1 | -
N-Acetyl-D-glucosamine(anhydrous)N-Acetylmuramyl-tripeptide amidase (periplasm) | N-Acetyl-D-glucosamine(anhydrous)N-Acetylmuramyl-tripeptide + H2O → L-alanine-D-glutamate-meso-2,6-diaminoheptanedioate + N-Acetyl-D-glucosamine(anhydrous)N-Acetylmuramic acid | periplasm | - | WP_043920386.1 | -
Tripeptide (LalaDgluMdap) transport via ABC system (periplasm) | ATP [cytosol] + H2O [cytosol] + L-alanine-D-glutamate-meso-2,6-diaminoheptanedioate [periplasm] → L-alanine-D-glutamate-meso-2,6-diaminoheptanedioate [cytosol] + ADP [cytosol] + H+ [cytosol] + Phosphate [cytosol] | several | - | WP_043918732.1 and WP_043918733.1 and WP_043918734.1 and WP_043918735.1 and WP_084629655.1 | -
Murein L,D-endopeptidase (murein5px3p) (periplasm) | H2O + Two disacharide linked murein units, pentapeptide corsslinked tripeptide (A2pm->A2pm) (middle of chain) → Two linked disacharide pentapeptide and tripeptide murein units (uncrosslinked, middle of chain) | periplasm | - | WP_043917664.1 or WP_043919676.1 or WP_052500713.1 or WP_052500774.1 or WP_084629836.1 or WP_084629843.1 | -
Murein lytic transglycosylase (murein4p3p) (periplasm) | Two linked disacharide tetrapeptide and tripeptide murein units (uncrosslinked, middle of chain) → N-Acetyl-D-glucosamine(anhydrous)N-Acetylmuramyl-tripeptide + N-Acetyl-D-glucosamine(anhydrous)N-Acetylmuramyl-tetrapeptide | periplasm | - | WP_043919342.1 or WP_043920045.1 or WP_052500726.1 or WP_052500861.1 or WP_052500868.1 | -

Genes: WP_043918732.1, WP_043918733.1, WP_043918734.1, WP_043918735.1, WP_084629655.1, WP_043917230.1, WP_043920386.1, WP_043920747.1, WP_043920781.1, WP_043917664.1, WP_043919676.1, WP_052500713.1, WP_052500774.1, WP_084629836.1, WP_084629843.1, WP_043919342.1, WP_043920045.1, WP_052500726.1, WP_052500861.1, WP_052500868.1

Subsystem: Murein Recycling